Organism: Ceratophyllum demersum
Source: MapMan bin assignment (PLAZA 5.0)

Glycosylation (70):
CDE08G1236, CDE04G0327, CDE02G2165, CDE07G1087, CDE02G4587, CDE04G2806, CDE04G3424, CDE01G0575, CDE08G1360, CDE05G1163, CDE02G2871, CDE01G0249, CDE02G4663, CDE02G0014, CDE04G2707, CDE05G1311, CDE05G0657, CDE04G2599, CDE12G0295, CDE10G0740, CDE05G0087, CDE07G0682, CDE07G1634, CDE08G1337, CDE08G0118,
CDE02G4122, CDE09G0345, CDE02G4330, CDE08G0424, CDE05G0316, CDE09G1012, CDE07G0143, CDE05G0715, CDE02G4173, CDE07G1005, CDE04G0582, CDE11G0559, CDE06G2186, CDE11G0510, CDE04G2877, CDE06G0530, CDE02G4461, CDE08G0196, CDE11G1152, CDE04G3124, CDE05G3376, CDE11G0393, CDE06G1279, CDE05G3587, CDE12G0009,
CDE07G2075, CDE08G1667, CDE05G2527, CDE05G2899, CDE06G2415, CDE07G1880, CDE07G1781, CDE05G0706, CDE08G0522, CDE03G0214, CDE02G4632, CDE05G0379, CDE02G3842, CDE06G2084, CDE01G0064, CDE09G0476, CDE07G1663, CDE02G4470, CDE06G2215, CDE06G1539

Methylation (5):
CDE02G0493, CDE06G2279, CDE04G3142, CDE04G3241, CDE12G0122

Targeting peptide maturation (55):
CDE01G0785 CDE02G0835 CDE02G1024 CDE02G1308 CDE02G1377 CDE02G2374 CDE02G2841 CDE02G3118 CDE02G3191 CDE02G3432 CDE02G4054 CDE03G0334 CDE04G0574 CDE04G0703 CDE04G0783 CDE04G1235 CDE04G1519 CDE04G1858 CDE04G2705 CDE04G3161 CDE04G3620 CDE05G0193 CDE05G0579 CDE05G1209 CDE05G1732
CDE05G1836 CDE05G2124 CDE05G2223 CDE05G2505 CDE05G2680 CDE06G0366 CDE06G0384 CDE06G0427 CDE06G0965 CDE06G1349 CDE06G1582 CDE06G1706 CDE06G1929 CDE06G1935 CDE07G0781 CDE07G0795 CDE07G1338 CDE07G1403 CDE07G1848 CDE07G1872 CDE08G0402 CDE08G1307 CDE09G0109 CDE09G0594 CDE09G1182
CDE10G0143 CDE10G1160 CDE11G0512 CDE12G0066 CDE12G0205

Cysteine disulfide formation (29):
CDE02G1426, CDE02G2612, CDE02G3360, CDE02G3586, CDE02G4515, CDE02G4656, CDE03G0325, CDE03G0408, CDE04G0025, CDE04G1854, CDE04G2473, CDE04G2694, CDE04G3180, CDE04G3518, CDE05G2545, CDE06G0369, CDE06G0487, CDE06G1293, CDE06G2046, CDE07G0353, CDE07G0521, CDE07G0979, CDE07G1021, CDE07G1523, CDE07G2073,
CDE08G0240, CDE09G0756, CDE09G1190, CDE12G0078

Folding (49):
CDE02G4615, CDE02G3984, CDE07G1844, CDE10G1243, CDE04G1493, CDE01G0720, CDE02G2494, CDE01G0029, CDE03G0258, CDE04G3392, CDE02G1670, CDE05G3463, CDE05G1756, CDE02G3099, CDE01G0317, CDE04G0830, CDE02G2029, CDE02G0655, CDE02G1549, CDE02G3585, CDE04G2216, CDE09G0022, CDE02G3019, CDE04G3677, CDE05G1020,
CDE04G0522, CDE06G2054, CDE02G4644, CDE04G0169, CDE06G0310, CDE07G1103, CDE05G3063, CDE10G0885, CDE06G1087, CDE04G2936, CDE10G0111, CDE04G3404, CDE11G1203, CDE02G3340, CDE02G4684, CDE06G2275, CDE09G0920, CDE04G1161, CDE06G0541, CDE04G0845, CDE12G0750, CDE05G2557, CDE07G1536, CDE02G1620

Acetylation (17):
CDE02G2156, CDE02G0928, CDE07G1129, CDE06G1050, CDE08G0672, CDE02G1057, CDE01G0001, CDE07G0316, CDE05G1976, CDE05G1862, CDE02G1951, CDE07G0468, CDE06G0582, CDE06G2540, CDE04G1444, CDE04G2228, CDE06G0869

Lipidation (28):
CDE04G2457, CDE09G0041, CDE05G1602, CDE08G1426, CDE05G0682, CDE06G0731, CDE02G1977, CDE04G3020, CDE08G0443, CDE08G1332, CDE08G0728, CDE05G3103, CDE12G0039, CDE05G2063, CDE04G2633, CDE11G0531, CDE05G1547, CDE02G0068, CDE04G0160, CDE05G0081, CDE08G1664, CDE02G0643, CDE08G1475, CDE05G2460, CDE11G0623,
CDE02G4581, CDE07G1473, CDE04G3212

Phosphorylation (843):
CDE01G0019 CDE01G0026 CDE01G0087 CDE01G0093 CDE01G0129 CDE01G0151 CDE01G0229 CDE01G0275 CDE01G0332 CDE01G0346 CDE01G0419 CDE01G0433 CDE01G0467 CDE01G0482 CDE01G0518 CDE01G0524 CDE01G0552 CDE01G0611 CDE01G0616 CDE01G0669 CDE01G0671 CDE01G0694 CDE01G0723 CDE01G0730 CDE01G0738
CDE01G0757 CDE01G0794 CDE01G0831 CDE02G0005 CDE02G0131 CDE02G0145 CDE02G0157 CDE02G0168 CDE02G0174 CDE02G0200 CDE02G0205 CDE02G0262 CDE02G0290 CDE02G0329 CDE02G0334 CDE02G0395 CDE02G0426 CDE02G0436 CDE02G0442 CDE02G0483 CDE02G0500 CDE02G0526 CDE02G0566 CDE02G0570 CDE02G0585
CDE02G0588 CDE02G0613 CDE02G0618 CDE02G0722 CDE02G0745 CDE02G0750 CDE02G0762 CDE02G0776 CDE02G0784 CDE02G0863 CDE02G0879 CDE02G0901 CDE02G0916 CDE02G1000 CDE02G1015 CDE02G1034 CDE02G1058 CDE02G1086 CDE02G1102 CDE02G1165 CDE02G1211 CDE02G1274 CDE02G1278 CDE02G1321 CDE02G1333
CDE02G1354 CDE02G1368 CDE02G1381 CDE02G1423 CDE02G1444 CDE02G1530 CDE02G1562 CDE02G1585 CDE02G1614 CDE02G1626 CDE02G1712 CDE02G1720 CDE02G1765 CDE02G1787 CDE02G1796 CDE02G1841 CDE02G1864 CDE02G1907 CDE02G1920 CDE02G1930 CDE02G1949 CDE02G1956 CDE02G2058 CDE02G2068 CDE02G2144
CDE02G2203 CDE02G2223 CDE02G2252 CDE02G2276 CDE02G2299 CDE02G2368 CDE02G2375 CDE02G2377 CDE02G2380 CDE02G2397 CDE02G2419 CDE02G2435 CDE02G2453 CDE02G2467 CDE02G2518 CDE02G2541 CDE02G2568 CDE02G2626 CDE02G2657 CDE02G2680 CDE02G2688 CDE02G2711 CDE02G2717 CDE02G2747 CDE02G2803
CDE02G2815 CDE02G2827 CDE02G2874 CDE02G2879 CDE02G2882 CDE02G2888 CDE02G2925 CDE02G2933 CDE02G2968 CDE02G2970 CDE02G3012 CDE02G3087 CDE02G3117 CDE02G3121 CDE02G3142 CDE02G3248 CDE02G3287 CDE02G3306 CDE02G3352 CDE02G3358 CDE02G3455 CDE02G3463 CDE02G3466 CDE02G3471 CDE02G3477
CDE02G3525 CDE02G3528 CDE02G3551 CDE02G3580 CDE02G3656 CDE02G3675 CDE02G3700 CDE02G3712 CDE02G3927 CDE02G3968 CDE02G4021 CDE02G4063 CDE02G4068 CDE02G4109 CDE02G4130 CDE02G4144 CDE02G4167 CDE02G4193 CDE02G4209 CDE02G4211 CDE02G4240 CDE02G4253 CDE02G4306 CDE02G4322 CDE02G4374
CDE02G4396 CDE02G4428 CDE02G4448 CDE02G4484 CDE02G4532 CDE02G4635 CDE02G4678 CDE02G4697 CDE02G4730 CDE02G4774 CDE03G0010 CDE03G0032 CDE03G0065 CDE03G0114 CDE03G0126 CDE03G0231 CDE03G0235 CDE03G0255 CDE03G0278 CDE03G0293 CDE03G0309 CDE03G0385 CDE03G0410 CDE03G0503 CDE04G0050
CDE04G0054 CDE04G0083 CDE04G0112 CDE04G0134 CDE04G0158 CDE04G0222 CDE04G0255 CDE04G0263 CDE04G0303 CDE04G0304 CDE04G0370 CDE04G0372 CDE04G0427 CDE04G0428 CDE04G0478 CDE04G0493 CDE04G0512 CDE04G0604 CDE04G0623 CDE04G0662 CDE04G0672 CDE04G0687 CDE04G0693 CDE04G0694 CDE04G0729
CDE04G0737 CDE04G0780 CDE04G0785 CDE04G0811 CDE04G0812 CDE04G0833 CDE04G0841 CDE04G0890 CDE04G0910 CDE04G0916 CDE04G0971 CDE04G1083 CDE04G1131 CDE04G1150 CDE04G1211 CDE04G1212 CDE04G1274 CDE04G1351 CDE04G1422 CDE04G1462 CDE04G1475 CDE04G1504 CDE04G1525 CDE04G1550 CDE04G1580
CDE04G1669 CDE04G1711 CDE04G1771 CDE04G1826 CDE04G1835 CDE04G1912 CDE04G1922 CDE04G1969 CDE04G2007 CDE04G2039 CDE04G2060 CDE04G2090 CDE04G2119 CDE04G2220 CDE04G2233 CDE04G2238 CDE04G2315 CDE04G2324 CDE04G2357 CDE04G2396 CDE04G2404 CDE04G2423 CDE04G2449 CDE04G2634 CDE04G2655
CDE04G2663 CDE04G2686 CDE04G2696 CDE04G2708 CDE04G2709 CDE04G2725 CDE04G2726 CDE04G2733 CDE04G2786 CDE04G2790 CDE04G2834 CDE04G2847 CDE04G2853 CDE04G2872 CDE04G2889 CDE04G2935 CDE04G2974 CDE04G3000 CDE04G3023 CDE04G3222 CDE04G3232 CDE04G3235 CDE04G3286 CDE04G3298 CDE04G3311
CDE04G3333 CDE04G3350 CDE04G3364 CDE04G3373 CDE04G3393 CDE04G3398 CDE04G3410 CDE04G3413 CDE04G3450 CDE04G3453 CDE04G3489 CDE04G3495 CDE04G3525 CDE04G3541 CDE04G3564 CDE04G3572 CDE04G3600 CDE04G3626 CDE04G3655 CDE04G3675 CDE04G3703 CDE04G3744 CDE04G3751 CDE04G3758 CDE04G3776
CDE04G3791 CDE05G0044 CDE05G0111 CDE05G0153 CDE05G0274 CDE05G0291 CDE05G0334 CDE05G0376 CDE05G0383 CDE05G0390 CDE05G0442 CDE05G0487 CDE05G0502 CDE05G0655 CDE05G0665 CDE05G0717 CDE05G0742 CDE05G0766 CDE05G0795 CDE05G0832 CDE05G0842 CDE05G0860 CDE05G0864 CDE05G0920 CDE05G0924
CDE05G0941 CDE05G0964 CDE05G0966 CDE05G1021 CDE05G1043 CDE05G1072 CDE05G1086 CDE05G1092 CDE05G1100 CDE05G1118 CDE05G1124 CDE05G1220 CDE05G1239 CDE05G1281 CDE05G1301 CDE05G1310 CDE05G1334 CDE05G1390 CDE05G1393 CDE05G1396 CDE05G1402 CDE05G1421 CDE05G1422 CDE05G1439 CDE05G1538
CDE05G1553 CDE05G1623 CDE05G1633 CDE05G1680 CDE05G1693 CDE05G1700 CDE05G1713 CDE05G1729 CDE05G1765 CDE05G1770 CDE05G1774 CDE05G1800 CDE05G1899 CDE05G1900 CDE05G1914 CDE05G1919 CDE05G1934 CDE05G1981 CDE05G2040 CDE05G2052 CDE05G2074 CDE05G2084 CDE05G2106 CDE05G2111 CDE05G2131
CDE05G2151 CDE05G2201 CDE05G2217 CDE05G2294 CDE05G2324 CDE05G2345 CDE05G2356 CDE05G2358 CDE05G2378 CDE05G2452 CDE05G2473 CDE05G2475 CDE05G2482 CDE05G2586 CDE05G2594 CDE05G2654 CDE05G2682 CDE05G2688 CDE05G2689 CDE05G2701 CDE05G2714 CDE05G2728 CDE05G2751 CDE05G2787 CDE05G2800
CDE05G2818 CDE05G2871 CDE05G2901 CDE05G2915 CDE05G2935 CDE05G2958 CDE05G2965 CDE05G2976 CDE05G3006 CDE05G3026 CDE05G3036 CDE05G3070 CDE05G3124 CDE05G3143 CDE05G3166 CDE05G3173 CDE05G3175 CDE05G3186 CDE05G3191 CDE05G3210 CDE05G3232 CDE05G3289 CDE05G3291 CDE05G3339 CDE05G3399
CDE05G3406 CDE05G3491 CDE05G3528 CDE05G3543 CDE05G3627 CDE05G3654 CDE06G0009 CDE06G0022 CDE06G0042 CDE06G0076 CDE06G0078 CDE06G0079 CDE06G0090 CDE06G0109 CDE06G0111 CDE06G0146 CDE06G0182 CDE06G0199 CDE06G0238 CDE06G0286 CDE06G0311 CDE06G0312 CDE06G0330 CDE06G0393 CDE06G0429
CDE06G0446 CDE06G0453 CDE06G0462 CDE06G0469 CDE06G0503 CDE06G0522 CDE06G0570 CDE06G0589 CDE06G0725 CDE06G0763 CDE06G0783 CDE06G0840 CDE06G0845 CDE06G0863 CDE06G0879 CDE06G0882 CDE06G0913 CDE06G0977 CDE06G1004 CDE06G1015 CDE06G1036 CDE06G1051 CDE06G1101 CDE06G1103 CDE06G1152
CDE06G1213 CDE06G1239 CDE06G1253 CDE06G1255 CDE06G1260 CDE06G1296 CDE06G1333 CDE06G1361 CDE06G1384 CDE06G1387 CDE06G1396 CDE06G1406 CDE06G1424 CDE06G1427 CDE06G1447 CDE06G1484 CDE06G1498 CDE06G1513 CDE06G1531 CDE06G1562 CDE06G1569 CDE06G1689 CDE06G1709 CDE06G1744 CDE06G1787
CDE06G1823 CDE06G1825 CDE06G1883 CDE06G1939 CDE06G1962 CDE06G1980 CDE06G1996 CDE06G2019 CDE06G2026 CDE06G2037 CDE06G2079 CDE06G2110 CDE06G2117 CDE06G2162 CDE06G2169 CDE06G2171 CDE06G2250 CDE06G2263 CDE06G2281 CDE06G2283 CDE06G2284 CDE06G2315 CDE06G2361 CDE06G2365 CDE06G2367
CDE06G2400 CDE06G2445 CDE06G2588 CDE06G2674 CDE06G2740 CDE06G2789 CDE06G2794 CDE06G2806 CDE06G2807 CDE06G2838 CDE07G0083 CDE07G0084 CDE07G0163 CDE07G0167 CDE07G0173 CDE07G0175 CDE07G0214 CDE07G0248 CDE07G0256 CDE07G0282 CDE07G0284 CDE07G0306 CDE07G0322 CDE07G0327 CDE07G0367
CDE07G0375 CDE07G0410 CDE07G0435 CDE07G0440 CDE07G0442 CDE07G0458 CDE07G0459 CDE07G0513 CDE07G0575 CDE07G0586 CDE07G0607 CDE07G0677 CDE07G0698 CDE07G0701 CDE07G0797 CDE07G0830 CDE07G0833 CDE07G0835 CDE07G0934 CDE07G0975 CDE07G1008 CDE07G1009 CDE07G1056 CDE07G1074 CDE07G1081
CDE07G1093 CDE07G1141 CDE07G1148 CDE07G1243 CDE07G1245 CDE07G1292 CDE07G1309 CDE07G1316 CDE07G1317 CDE07G1324 CDE07G1336 CDE07G1342 CDE07G1347 CDE07G1364 CDE07G1411 CDE07G1532 CDE07G1549 CDE07G1595 CDE07G1596 CDE07G1616 CDE07G1656 CDE07G1688 CDE07G1720 CDE07G1733 CDE07G1743
CDE07G1748 CDE07G1762 CDE07G1770 CDE07G1778 CDE07G1809 CDE07G1869 CDE07G1876 CDE07G1896 CDE07G1898 CDE07G1978 CDE07G2038 CDE07G2040 CDE07G2067 CDE08G0012 CDE08G0029 CDE08G0037 CDE08G0064 CDE08G0122 CDE08G0145 CDE08G0155 CDE08G0170 CDE08G0189 CDE08G0238 CDE08G0246 CDE08G0257
CDE08G0356 CDE08G0362 CDE08G0367 CDE08G0374 CDE08G0438 CDE08G0509 CDE08G0532 CDE08G0570 CDE08G0575 CDE08G0612 CDE08G0641 CDE08G0694 CDE08G0874 CDE08G0920 CDE08G0988 CDE08G1119 CDE08G1130 CDE08G1134 CDE08G1137 CDE08G1146 CDE08G1171 CDE08G1194 CDE08G1225 CDE08G1229 CDE08G1302
CDE08G1322 CDE08G1338 CDE08G1363 CDE08G1396 CDE08G1476 CDE08G1479 CDE08G1512 CDE08G1585 CDE08G1592 CDE08G1639 CDE08G1679 CDE08G1682 CDE09G0021 CDE09G0024 CDE09G0043 CDE09G0102 CDE09G0128 CDE09G0134 CDE09G0287 CDE09G0310 CDE09G0320 CDE09G0336 CDE09G0345 CDE09G0347 CDE09G0483
CDE09G0517 CDE09G0534 CDE09G0535 CDE09G0554 CDE09G0558 CDE09G0629 CDE09G0674 CDE09G0719 CDE09G0740 CDE09G0767 CDE09G0780 CDE09G0784 CDE09G0793 CDE09G0811 CDE09G0889 CDE09G0938 CDE09G0942 CDE09G0950 CDE09G1006 CDE09G1014 CDE09G1099 CDE09G1101 CDE09G1118 CDE09G1163 CDE09G1171
CDE09G1180 CDE09G1201 CDE09G1207 CDE09G1240 CDE09G1243 CDE09G1269 CDE09G1290 CDE09G1340 CDE09G1378 CDE09G1388 CDE09G1409 CDE09G1430 CDE10G0021 CDE10G0040 CDE10G0067 CDE10G0075 CDE10G0108 CDE10G0116 CDE10G0133 CDE10G0139 CDE10G0166 CDE10G0335 CDE10G0356 CDE10G0362 CDE10G0367
CDE10G0398 CDE10G0410 CDE10G0448 CDE10G0452 CDE10G0497 CDE10G0560 CDE10G0561 CDE10G0590 CDE10G0646 CDE10G0652 CDE10G0667 CDE10G0716 CDE10G0728 CDE10G0744 CDE10G0768 CDE10G0814 CDE10G0884 CDE10G0909 CDE10G0934 CDE10G0952 CDE10G0976 CDE10G0997 CDE10G1012 CDE10G1074 CDE10G1128
CDE10G1167 CDE10G1220 CDE10G1266 CDE10G1302 CDE10G1304 CDE10G1333 CDE11G0017 CDE11G0075 CDE11G0082 CDE11G0094 CDE11G0106 CDE11G0125 CDE11G0139 CDE11G0142 CDE11G0166 CDE11G0179 CDE11G0188 CDE11G0217 CDE11G0259 CDE11G0263 CDE11G0352 CDE11G0389 CDE11G0455 CDE11G0517 CDE11G0581
CDE11G0609 CDE11G0654 CDE11G0672 CDE11G0725 CDE11G0770 CDE11G0838 CDE11G0883 CDE11G1011 CDE11G1027 CDE11G1192 CDE11G1224 CDE11G1242 CDE12G0001 CDE12G0036 CDE12G0045 CDE12G0113 CDE12G0143 CDE12G0147 CDE12G0160 CDE12G0253 CDE12G0303 CDE12G0304 CDE12G0366 CDE12G0379 CDE12G0401
CDE12G0423 CDE12G0454 CDE12G0559 CDE12G0569 CDE12G0649 CDE12G0699 CDE12G0701 CDE12G0707 CDE12G0773 CDE12G0775 CDE12G0779 CDE12G0783 CDE12G0852 CDE12G0892 CDE12G0904 CDE12G0942 CDE12G0960 CDE12G0969

ADP-ribosylation (5):
CDE09G1103, CDE09G1192, CDE02G4666, CDE02G4502, CDE02G4747

Tyrosine sulfation (1):
CDE02G3238

S-nitrosylation (2):
CDE02G0058, CDE06G0052

S-glutathionylation (18):
CDE01G0779, CDE02G0305, CDE02G0360, CDE02G0394, CDE02G2079, CDE02G2132, CDE02G2646, CDE02G3390, CDE05G0508, CDE05G2759, CDE06G1748, CDE07G0685, CDE07G1189, CDE08G1609, CDE09G0247, CDE09G0725, CDE10G1311, CDE12G0241

Hydroxylation (11):
CDE01G0666, CDE02G0671, CDE02G2301, CDE04G2173, CDE04G2908, CDE05G0790, CDE06G0296, CDE06G1018, CDE07G0008, CDE09G0208, CDE09G0831

MapMan bin: Protein modification
Identifier: 18
Child terms with annotated genes: Protein modification > glycosylation (70); Protein modification > methylation (5); Protein modification > targeting peptide maturation (55); Protein modification > cysteine disulfide formation (29); Protein modification > protein folding (49); Protein modification > acetylation (17); Protein modification > lipidation (28); Protein modification > phosphorylation (843); Protein modification > ADP-ribosylation (5); Protein modification > tyrosine sulfation (1); Protein modification > S-nitrosylation (2); Protein modification > S-glutathionylation (18); Protein modification > hydroxylation (11)
